A KEGG organism pathway
Organism: Phycodurus eques (leafy seadragon) (Eukaryotes > Animals > Fishes > other Teleostei)
Projected from a reference pathway through KEGG orthologs, so not all of it need apply to this organism.

## Reaction sequence 1
1) D-Fructose 6-phosphate => D-Glucosamine 6-phosphate. L-Glutamine + D-Fructose 6-phosphate <=> L-Glutamate + D-Glucosamine 6-phosphate (R00768, EC 2.6.1.16). Catalysed by glutamine---fructose-6-phosphate transaminase (isomerizing): gfpt2 (133407695), gfpt1 (133399747).
2) D-Glucosamine 6-phosphate => N-Acetyl-D-glucosamine 6-phosphate. Acetyl-CoA + D-Glucosamine 6-phosphate <=> CoA + N-Acetyl-D-glucosamine 6-phosphate (R02058, EC 2.3.1.4). Catalysed by glucosamine-phosphate N-acetyltransferase: gnpnat1 (133397183).
3) N-Acetyl-D-glucosamine 6-phosphate <=> N-Acetyl-alpha-D-glucosamine 1-phosphate (R08193, EC 5.4.2.3). Catalysed by phosphoacetylglucosamine mutase: pgm3 (133416739).
4) N-Acetyl-alpha-D-glucosamine 1-phosphate => UDP-N-acetyl-alpha-D-glucosamine. UTP + N-Acetyl-alpha-D-glucosamine 1-phosphate <=> Diphosphate + UDP-N-acetyl-alpha-D-glucosamine (R00416, EC 2.7.7.23). Catalysed by UDP-N-acetylglucosamine/UDP-N-acetylgalactosamine diphosphorylase: 133406134.

## Reaction sequence 2
1) alpha-D-Glucose => alpha-D-Glucose 6-phosphate. ATP + alpha-D-Glucose <=> ADP + alpha-D-Glucose 6-phosphate (R01786, EC 2.7.1.1, 2.7.1.2). Catalysed by hexokinase: hk2 (133400372), hk1 (133396652), 133404076, 133415586; glucokinase: gck (133400604).
2) alpha-D-Glucose 6-phosphate <=> D-Glucose 1-phosphate. D-Glucose 1-phosphate <=> alpha-D-Glucose 6-phosphate (R00959, EC 5.4.2.2). Catalysed by phosphoglucomutase: pgm1 (133406671), 133411615; phosphoglucomutase / phosphopentomutase: pgm2 (133403962).
3) D-Glucose 1-phosphate <=> UDP-glucose. UTP + D-Glucose 1-phosphate <=> Diphosphate + UDP-glucose (R00289, EC 2.7.7.9). Catalysed by UTP--glucose-1-phosphate uridylyltransferase: 133403967, ugp2b (133409864).

## Reaction sequence 3
1) D-Mannose => D-Mannose 6-phosphate. ATP + D-Mannose <=> ADP + D-Mannose 6-phosphate (R01326, EC 2.7.1.1). Catalysed by hexokinase: hk2, hk1, 133404076, 133415586.
2) D-Mannose 6-phosphate <=> D-Mannose 1-phosphate (R01818, EC 5.4.2.8). Catalysed by phosphomannomutase: pmm1 (133415081), pmm2 (133404216).
3) D-Mannose 1-phosphate <=> GDP-mannose. GTP + D-Mannose 1-phosphate <=> Diphosphate + GDP-mannose (R00885, EC 2.7.7.13). Catalysed by mannose-1-phosphate guanylyltransferase: gmppb (133408348), gmppaa (133410984).

## Reaction sequence 4
1) alpha-D-Galactose => alpha-D-Galactose 1-phosphate. ATP + alpha-D-Galactose <=> ADP + alpha-D-Galactose 1-phosphate (R01092, EC 2.7.1.6). Catalysed by galactokinase: galk1 (133395216).
2) alpha-D-Galactose 1-phosphate <=> UDP-alpha-D-galactose. UDP-glucose + alpha-D-Galactose 1-phosphate <=> D-Glucose 1-phosphate + UDP-alpha-D-galactose (R00955, EC 2.7.7.12). Catalysed by UDPglucose--hexose-1-phosphate uridylyltransferase: galt (133413532).

## Reaction sequence 5
1) L-Fucose => L-Fucose 1-phosphate. ATP + L-Fucose <=> ADP + L-Fucose 1-phosphate (R03161, EC 2.7.1.52). Catalysed by fucokinase: 133402522.
2) L-Fucose 1-phosphate <=> GDP-L-fucose. GTP + L-Fucose 1-phosphate <=> Diphosphate + GDP-L-fucose (R01951, EC 2.7.7.30). Catalysed by fucose-1-phosphate guanylyltransferase: fpgt (133406642).

## Reaction sequence 6 (genes listed for only part of it)
1) UDP-glucose => UDP-glucuronate. UDP-glucose + H2O + 2 NAD+ <=> UDP-glucuronate + 2 NADH + 2 H+ (R00286, EC 1.1.1.22). Catalysed by UDPglucose 6-dehydrogenase: ugdh (133403837).
2) UDP-glucuronate => UDP-D-xylose. UDP-glucuronate <=> UDP-D-xylose + CO2 (R01384, EC 4.1.1.35). Catalysed by UDP-glucuronate decarboxylase: uxs1 (133410540).
3) UDP-D-xylose <=> UDP-L-arabinose. Reaction R01473. No gene is listed for this step.

## Further reactions
  N-Acetyl-alpha-D-galactosamine 1-phosphate <=> UDP-N-acetyl-D-galactosamine. UTP + N-Acetyl-alpha-D-galactosamine 1-phosphate <=> Diphosphate + UDP-N-acetyl-D-galactosamine (R10183, EC 2.7.7.83). Catalysed by UDP-N-acetylglucosamine/UDP-N-acetylgalactosamine diphosphorylase: 133406134.
  N-Acetyl-D-glucosamine => N-Acetyl-D-glucosamine 6-phosphate. ATP + N-Acetyl-D-glucosamine <=> ADP + N-Acetyl-D-glucosamine 6-phosphate (R01201, EC 2.7.1.59). Catalysed by N-acetylglucosamine kinase: nagk (133397546).
  D-Fructose 6-phosphate <=> D-Mannose 6-phosphate. D-Mannose 6-phosphate <=> D-Fructose 6-phosphate (R00772, EC 5.3.1.8). Catalysed by mannose-6-phosphate isomerase: mpi (133403186).
  UDP-glucose <=> UDP-alpha-D-galactose (R00291, EC 5.1.3.2). Catalysed by UDP-glucose 4-epimerase: gale (133412936).
  D-Glucuronate => D-Glucuronate 1-phosphate. ATP + D-Glucuronate <=> ADP + D-Glucuronate 1-phosphate (R01476, EC 2.7.1.43). Catalysed by glucuronokinase: gkup (133404819).
  D-Glucosamine 6-phosphate => D-Fructose 6-phosphate. D-Glucosamine 6-phosphate + H2O <=> D-Fructose 6-phosphate + Ammonia (R00765, EC 3.5.99.6). Catalysed by glucosamine-6-phosphate deaminase: 133412488, gnpda1 (133408106).
  UDP-N-acetyl-alpha-D-glucosamine => Chitin. UDP-N-acetyl-alpha-D-glucosamine + Chitin <=> UDP + Chitin (R02335, EC 2.4.1.16). Catalysed by chitin synthase: chs1 (133396550).
  Chitin => N-Acetyl-D-glucosamine. Chitin + H2O <=> N-Acetyl-D-glucosamine + Chitin (R01206, EC 3.2.1.14). Catalysed by chitinase: 133401788, 133407707, 133408520, chia.1 (133408548).
  N-Acetyl-D-glucosamine <=> N-Acetyl-D-mannosamine (R01207, EC 5.1.3.8). Catalysed by N-acylglucosamine 2-epimerase: renbp (133408443).
  N-Acetyl-D-mannosamine => N-Acetyl-D-mannosamine 6-phosphate. ATP + N-Acetyl-D-mannosamine <=> ADP + N-Acetyl-D-mannosamine 6-phosphate (R02705, EC 2.7.1.60). Catalysed by bifunctional UDP-N-acetylglucosamine 2-epimerase / N-acetylmannosamine kinase: gne (133403617).
  N-Acetyl-D-glucosamine 6-phosphate => D-Glucosamine 6-phosphate. N-Acetyl-D-glucosamine 6-phosphate + H2O <=> D-Glucosamine 6-phosphate + Acetate (R02059, EC 3.5.1.25). Catalysed by N-acetylglucosamine-6-phosphate deacetylase: amdhd2 (133414632).
  D-Glucosamine => D-Glucosamine 6-phosphate. ATP + D-Glucosamine <=> ADP + D-Glucosamine 6-phosphate (R01961, EC 2.7.1.1). Catalysed by hexokinase: hk2, hk1, 133404076, 133415586.
  Chitin => Chitobiose. Chitin + H2O <=> Chitobiose + Chitin (R02334, EC 3.2.1.14). Catalysed by chitinase: 133401788, 133407707, 133408520, chia.1.
  Chitobiose => N-Acetyl-D-glucosamine. Chitobiose + H2O <=> 2 N-Acetyl-D-glucosamine (R00022, EC 3.2.1.52). Catalysed by hexosaminidase: hexb (133413863).
  alpha-D-Glucose 6-phosphate <=> beta-D-Fructose 6-phosphate (R02740, EC 5.3.1.9). Catalysed by glucose-6-phosphate isomerase: gpia (133402529), gpib (133397900).
  alpha-D-Glucose 6-phosphate <=> D-Fructose 6-phosphate (R13199, EC 5.3.1.9). Catalysed by glucose-6-phosphate isomerase: gpia, gpib.
  GDP-L-fucose <=> GDP-4-dehydro-6-deoxy-D-mannose. GDP-L-fucose + NADP+ <=> GDP-4-dehydro-6-deoxy-D-mannose + NADPH + H+ (R05692, EC 1.1.1.271). Catalysed by GDP-L-fucose synthase: 133405931.
  D-Fructose => D-Fructose 6-phosphate. ATP + D-Fructose <=> ADP + D-Fructose 6-phosphate (R00760, EC 2.7.1.1). Catalysed by hexokinase: hk2, hk1, 133404076, 133415586.
  N-Acetyl-D-galactosamine => N-Acetyl-alpha-D-galactosamine 1-phosphate. N-Acetyl-D-galactosamine + ATP <=> N-Acetyl-alpha-D-galactosamine 1-phosphate + ADP (R08967, EC 2.7.1.157). Catalysed by N-acetylgalactosamine kinase: galk2 (133402440).

## Other genes on the map
  133404376: sialic acid synthase-like [K05304; EC 2.5.1.56, 2.5.1.57, 2.5.1.132]
  133404378: sialic acid synthase-like [K05304; EC 2.5.1.56, 2.5.1.57, 2.5.1.132]
  nanp (133409649): N-acylneuraminate-9-phosphatase [K01097; EC 3.1.3.29]
  npl (133406118): N-acetylneuraminate lyase [K01639; EC 4.1.3.3]
  cmasa (133397637): N-acylneuraminate cytidylyltransferase A [K21749; EC 2.7.7.43, 2.7.7.92]
  133401091: cytochrome b5 reductase 4 isoform X1 [K00326; EC 1.6.2.2]
  133402753: LOW QUALITY PROTEIN: NADH-cytochrome b5 reductase 2 [K00326; EC 1.6.2.2]
  133397167: NADH-cytochrome b5 reductase 3-like [K00326; EC 1.6.2.2]
  gmds (133406810): GDP-mannose 4,6 dehydratase isoform X1 [K01711; EC 4.2.1.47]

## Compounds on the reference map, across all species
UDP-glucose; D-Glucose; UDP-N-acetyl-alpha-D-glucosamine; UDP-alpha-D-galactose; D-Fructose 6-phosphate; D-Fructose; GDP-mannose; D-Glucose 1-phosphate; CMP-N-acetylneuraminate; N-Acetyl-D-glucosamine; D-Mannose; UDP-glucuronate; D-Xylose; UDP-D-xylose; D-Glucuronate; UDP-N-acetyl-D-galactosamine; D-Arabinose; L-Arabinose; alpha-D-Glucose; N-Acetylneuraminate; D-Mannose 6-phosphate; GDP-L-fucose; D-Glucosamine; D-Galacturonate; D-Glucosamine 6-phosphate; N-Acetyl-D-glucosamine 6-phosphate; GDP-glucose; alpha-D-Galactose 1-phosphate; Chitin; ADP-glucose; CDP-glucose; UDP-D-galacturonate; D-Mannose 1-phosphate; N-Acetyl-D-mannosamine; alpha-D-Glucose 6-phosphate; Pectin; Chitosan; UDP-L-arabinose; GDP-D-mannuronate; alpha-D-Galactose; Ferricytochrome b5; Ferrocytochrome b5; L-Fucose; UDP-N-acetylmuramate; N-Acetyl-D-galactosamine; UDP-N-acetyl-D-mannosamine; CDP-4-dehydro-6-deoxy-D-glucose; GDP-4-dehydro-6-deoxy-D-mannose; UDP-apiose; Chitobiose; CDP-abequose; UDP-L-rhamnose; GDP-L-galactose; 1,4-beta-D-Xylan; Arabinan; N-Acetylmuramate; GDP-6-deoxy-D-talose; L-Fucose 1-phosphate; GDP-6-deoxy-D-mannose; N-Glycoloyl-neuraminate; CDP-3,6-dideoxy-D-glucose; CDP-3,6-dideoxy-D-mannose; CMP-N-glycoloylneuraminate; UDP-alpha-D-galactofuranose; beta-L-Arabinose 1-phosphate; 1-Phospho-alpha-D-galacturonate; UDP-4-dehydro-6-deoxy-D-glucose; N-Acetyl-D-mannosamine 6-phosphate; CDP-4-dehydro-3,6-dideoxy-D-glucose; N-Acetyl-alpha-D-glucosamine 1-phosphate; UDP-N-acetyl-2-amino-2-deoxy-D-glucuronate; UDP-2-acetamido-4-dehydro-2,6-dideoxyglucose; UDP-2-acetamido-4-amino-2,4,6-trideoxy-alpha-D-glucose; UDP-N-acetyl-3-(1-carboxyvinyl)-D-glucosamine; D-Glucuronate 1-phosphate; D-Glucosaminide; alpha-D-Glucosamine 1-phosphate; UDP-N-acetyl-D-mannosaminouronate; N-Acetylneuraminate 9-phosphate; D-Galactosamine 6-phosphate; UDP-6-sulfoquinovose; UDP-N-acetyl-D-galactosaminuronic acid; GDP-L-gulose; UDP-L-Ara4N; UDP-L-Ara4FN; UDP-L-Ara4O; Undecaprenyl phosphate alpha-L-Ara4FN; Undecaprenyl phosphate alpha-L-Ara4N; alpha-D-Arabinopyranose 1-phosphate; N-Acetylmuramic acid 6-phosphate; GDP-D-arabinopyranose; CDP-4-dehydro-3,6-dideoxy-D-glucose epimer; CDP-ascarylose; UDP-4-keto-rhamnose; N-Acetyl-alpha-D-galactosamine 1-phosphate; UDP-L-arabinofuranose; UDP-2,3-diacetamido-2,3-dideoxy-alpha-D-glucuronate; UDP-2,3-diacetamido-2,3-dideoxy-alpha-D-mannuronate; 1,6-Anhydro-N-acetyl-beta-muramate; UDP-2-acetamido-2,6-dideoxy-beta-L-arabino-hexos-4-ulose; UDP-4-amino-4,6-dideoxy-N-acetyl-beta-L-altrosamine; UDP-2,4-bis(acetamido)-2,4,6-trideoxy-beta-L-altropyranose; 2,4-Bis(acetamido)-2,4,6-trideoxy-beta-L-altropyranose; Pseudaminic acid; CMP-pseudaminic acid; UDP-N,N'-diacetylbacillosamine; UDP-2-acetamido-3-amino-2,3-dideoxy-alpha-D-glucuronate; UDP-2-acetamido-2-deoxy-alpha-D-ribo-hex-3-uluronate; N,N'-Diacetyllegionaminate; CMP-N,N'-diacetyllegionaminate; 2,4-Diacetamido-2,4,6-trideoxy-D-mannopyranose; GDP-4-amino-4,6-dideoxy-alpha-D-mannose; GDP-4-acetamido-4,6-dideoxy-alpha-D-mannose; 3-Deoxy-D-glycero-D-galacto-non-2-ulopyranosonate; N-Acetylmuramic acid alpha-1-phosphate; 3-Deoxy-D-glycero-D-galacto-non-2-ulopyranosonate 9-phosphate; CMP-3-deoxy-D-glycero-D-galacto-non-2-ulopyranosonate; alpha-D-Galactosamine 1-phosphate

Name of this pathway: Amino sugar and nucleotide sugar metabolism - Phycodurus eques (leafy seadragon)
KEGG pathway pee00520
Class: Metabolism > Carbohydrate metabolism

## Modules complete in this genome
  UDP-Glc biosynthesis, Glc => UDP-Glc (M00549)
  UDP-Gal biosynthesis, Gal => UDP-Gal (M00554)
  UDP-GlcNAc biosynthesis, eukaryotes, Fru-6P => UDP-GlcNAc (M00892)
  UDP-GlcNAc biosynthesis, GlcNAc => UDP-GlcNAc (M01003)
  GDP-Man biosynthesis, Man => GDP-Man (M01015)
  GDP-L-Fuc biosynthesis, L-Fuc => GDP-L-Fuc (M01001)
  GDP-Man biosynthesis, Fru-6P => GDP-Man (M01000)

## Related pathways
  Glycolysis / Gluconeogenesis; Pentose and glucuronate interconversions; Fructose and mannose metabolism; Galactose metabolism; Ascorbate and aldarate metabolism; Starch and sucrose metabolism; N-Glycan biosynthesis; Neomycin, kanamycin and gentamicin biosynthesis
